Nucleotide Salvage Pathway in Empedobacter brevis NBRC 14943 ATCC 43319
Subsystem of EMBL GEMs Empedobacter brevis NBRC 14943 ATCC 43319, a genome-scale metabolic model of Empedobacter brevis NBRC 14943 ATCC 43319. It holds 90 reactions and 35 genes.
The model file names no subsystems; reactions are grouped by the subsystem or pathway that their identifiers have in BiGG, VMH, KEGG or MetaCyc, so a group may be only a fragment of its pathway.

- AMP + GTP <=> ADP + GDP in the cytosol. Adentylate kinase (GTP) (EC 2.7.4.4), encoded by gmk [WP_019975796_1].
- ATP => CAMP + Diphosphate in the cytosol. Adenylate cyclase (EC 4.6.1.1), no gene assigned.
- CAMP + H2O => AMP + H+ in the cytosol. 3',5'-cyclic-nucleotide phosphodiesterase (EC 3.1.4.53), encoded by H277_RS0100190 [WP_026357315_1].
- 2 ATP + H+ => P1,P4-Bis(5'-adenosyl) tetraphosphate + Diphosphate in the cytosol. Ap4A synthetase (EC 2.7.7), encoded by lysS [WP_019976343_1].
- P1,P4-Bis(5'-adenosyl) tetraphosphate + H2O => 2 ADP + 2 H+ in the cytosol. Ap4A hydrolase (EC 3.6.1.41), no gene assigned.
- ATP + H+ + H2O => ITP + Ammonium in the cytosol. ATP amine hydrolysis (spontaneous) (EC 3.5.4.18), spontaneous (no gene).
- AMP + ITP <=> ADP + IDP in the cytosol. Adentylate kinase (ITP), no gene assigned.
- H2O + ITP => H+ + IDP + Phosphate in the cytosol. Nucleoside-triphosphatase (ITP) (EC 3.6.1.5), encoded by rsgA [WP_019974820_1].
- H2O + ITP => H+ + IMP + Diphosphate in the cytosol. Nucleoside triphosphate pyrophosphorylase (itp) (EC 3.6.1.8), encoded by rdgB [WP_019975728_1] or mazG [WP_019976335_1].
- H2O + IMP => Inosine + Phosphate in the cytosol. 5'-nucleotidase (IMP) (EC 3.1.3.5), encoded by surE [WP_019974982_1].
- Inosine + Phosphate <=> Hypoxanthine + Alpha-D-Ribose 1-phosphate in the cytosol. Purine-nucleoside phosphorylase (Inosine) (EC 2.4.2.15), encoded by H277_RS0100180 [WP_019973532_1].
- Deoxyinosine + Phosphate <=> 2-Deoxy-D-ribose 1-phosphate + Hypoxanthine in the cytosol. Purine-nucleoside phosphorylase (Deoxyinosine) (EC 2.4.2.4), encoded by H277_RS0100180 [WP_019973532_1].
- Deoxyuridine + Phosphate <=> 2-Deoxy-D-ribose 1-phosphate + Uracil in the cytosol. Deoxyuridine phosphorylase (EC 2.4.2.4), encoded by H277_RS0100180 [WP_019973532_1].
- Deoxyadenosine + Phosphate <=> 2-Deoxy-D-ribose 1-phosphate + Adenine in the cytosol. Purine-nucleoside phosphorylase (Deoxyadenosine) (EC 2.4.2.1), encoded by H277_RS0100180 [WP_019973532_1].
- Deoxyguanosine + Phosphate <=> 2-Deoxy-D-ribose 1-phosphate + Guanine in the cytosol. Purine-nucleoside phosphorylase (Deoxyguanosine) (EC 2.4.2.4), encoded by H277_RS0100180 [WP_019973532_1].
- Guanine + 5-Phospho-alpha-D-ribose 1-diphosphate => GMP + Diphosphate in the cytosol. Guanine phosphoribosyltransferase (EC 2.4.2.8), encoded by H277_RS0109505 [WP_019975356_1].
- ATP + GMP <=> ADP + GDP in the cytosol. Guanylate kinase (GMP:ATP) (EC 2.7.4.8), encoded by gmk [WP_019975796_1].
- GMP + H2O => Guanosine + Phosphate in the cytosol. 5'-nucleotidase (GMP) (EC 3.1.3.5), encoded by surE [WP_019974982_1].
- Guanosine + Phosphate <=> Guanine + Alpha-D-Ribose 1-phosphate in the cytosol. Purine-nucleoside phosphorylase (Guanosine) (EC 2.4.2.15), encoded by H277_RS0100180 [WP_019973532_1].
- Adenosine + Phosphate <=> Adenine + Alpha-D-Ribose 1-phosphate in the cytosol. Purine-nucleoside phosphorylase (Adenosine) (EC 2.4.2.1), encoded by H277_RS0100180 [WP_019973532_1].
- Adenine + H+ + H2O => Hypoxanthine + Ammonium in the cytosol. Adenine deaminase (EC 3.5.4.2), encoded by WP_033422496.1.
- Adenine + 5-Phospho-alpha-D-ribose 1-diphosphate => AMP + Diphosphate in the cytosol. Adenine phosphoribosyltransferase (EC 2.4.2.8), encoded by H277_RS0109505 [WP_019975356_1].
- Phosphate + Xanthosine <=> Alpha-D-Ribose 1-phosphate + Xanthine in the cytosol. Purine-nucleoside phosphorylase (Xanthosine) (EC 2.4.2.1), encoded by H277_RS0100180 [WP_019973532_1].
- Phosphate + Uridine <=> Alpha-D-Ribose 1-phosphate + Uracil in the cytosol. Pyrimidine-nucleoside phosphorylase (uracil) (EC 2.4.2.3), encoded by H277_RS0101420 [WP_019973780_1].
- 5-Phospho-alpha-D-ribose 1-diphosphate + Uracil => Diphosphate + UMP in the cytosol. Uracil phosphoribosyltransferase (EC 2.4.2.9), encoded by upp [WP_019976872_1].
- H2O + UMP => Phosphate + Uridine in the cytosol. 5'-nucleotidase (UMP) (EC 3.1.3.5), encoded by H277_RS0105915 [WP_019974669_1] or surE [WP_019974982_1].
- ATP + Uridine => ADP + H+ + UMP in the cytosol. Uridine kinase  ATPUridine (EC 2.7.1.48), encoded by udk [WP_019975421_1].
- ATP + UMP <=> ADP + UDP in the cytosol. UMP kinase (EC 2.7.4.4), encoded by cmk [WP_019975700_1] or pyrH [WP_019976756_1].
- GTP + Uridine => GDP + H+ + UMP in the cytosol. Uridine kinase (GTP:Uridine) (EC 2.7.1.48), encoded by udk [WP_019975421_1].
- 5-Phospho-alpha-D-ribose 1-diphosphate + Xanthine => Diphosphate + Xanthosine 5'-phosphate in the cytosol. Xanthine phosphoribosyltransferase (EC 2.4.2.8), encoded by xpt [WP_019975249_1].
- H2O + Xanthosine 5'-phosphate => Phosphate + Xanthosine in the cytosol. 5'-nucleotidase (XMP) (EC 3.1.3.5), encoded by surE [WP_019974982_1].
- Cytosine + H+ + H2O => Ammonium + Uracil in the cytosol. Cytosine deaminase (EC 3.5.4.1), encoded by H277_RS0106415 [WP_019974761_1] or H277_RS0108080 [WP_019975080_1] or H277_RS0108090 [WP_019975082_1].
- ATP + CMP <=> ADP + CDP in the cytosol. Cytidylate kinase (CMP) (EC 2.7.4.25), encoded by cmk [WP_019975700_1].
- ATP + CDP <=> ADP + CTP in the cytosol. Nucleoside-diphosphate kinase (ATP:CDP) (EC 2.7.4.6), encoded by H277_RS0104610 [WP_026357408_1].
- CTP + H2O => CDP + H+ + Phosphate in the cytosol. Nucleoside-triphosphatase (CTP) (EC 3.6.1.5), encoded by rsgA [WP_019974820_1].
- CDP + Reduced thioredoxin => DCDP + H2O + Oxidized thioredoxin in the cytosol. Ribonucleoside-diphosphate reductase (CDP) (EC 1.17.4.1), encoded by trxA [WP_019974362_1] or H277_RS0109600 [WP_019975375_1].
- ATP + DCMP <=> ADP + DCDP in the cytosol. Cytidylate kinase (dCMP) (EC 2.7.4.25), encoded by cmk [WP_019975700_1].
- ATP + DCDP <=> ADP + DCTP in the cytosol. Nucleoside-diphosphate kinase (ATP:dCDP) (EC 2.7.4.6), encoded by H277_RS0104610 [WP_026357408_1].
- DCTP + H2O => DCMP + H+ + Diphosphate in the cytosol. Nucleoside triphosphate pyrophosphorylase (dctp) (EC 3.6.1.65), encoded by mazG [WP_019976335_1].
- DCMP + H2O => Deoxycytidine + Phosphate in the cytosol. 5'-nucleotidase (dCMP) (EC 3.1.3.89), encoded by surE [WP_019974982_1].
- Deoxycytidine + H+ + H2O => Deoxyuridine + Ammonium in the cytosol. Deoxycytidine deaminase (EC 3.5.4.5), encoded by H277_RS0103225 [WP_019974138_1].
- ATP + Deoxyuridine => ADP + DUMP + H+ in the cytosol. Deoxyuridine kinase (ATP:Deoxyuridine) (EC 2.7.1.21), encoded by H277_RS0110230 [WP_019975500_1].
- DUMP + H2O => Deoxyuridine + Phosphate in the cytosol. 5'-nucleotidase (dUMP) (EC 3.1.3.89), encoded by H277_RS0105915 [WP_019974669_1] or surE [WP_019974982_1].
- DUMP + 5,10-Methylenetetrahydrofolate => 7,8-Dihydrofolate + DTMP in the cytosol. Thymidylate synthase (EC 2.1.1.45), encoded by H277_RS0108240 [WP_019975113_1].
- ATP + DTMP <=> ADP + DTDP in the cytosol. DTMP kinase (EC 2.7.4.9), no gene assigned.
- ATP + DTDP <=> ADP + DTTP in the cytosol. Nucleoside-diphosphate kinase (ATP:dTDP) (EC 2.7.4.6), encoded by H277_RS0104610 [WP_026357408_1].
- DTTP + H2O => DTMP + H+ + Diphosphate in the cytosol. Nucleoside triphosphate pyrophosphorylase (dttp) (EC 3.6.1.19), encoded by mazG [WP_019976335_1].
- DTMP + H2O => Phosphate + Thymidine in the cytosol. 5'-nucleotidase (dTMP) (EC 3.1.3.89), encoded by H277_RS0105915 [WP_019974669_1] or surE [WP_019974982_1].
- ATP + Thymidine => ADP + DTMP + H+ in the cytosol. Thymidine kinase (ATP:thymidine) (EC 2.7.1.21), encoded by H277_RS0110230 [WP_019975500_1].
- ATP + DUMP <=> ADP + DUDP in the cytosol. Uridylate kinase (dUMP) (EC 2.7.4.9), encoded by cmk [WP_019975700_1].
- ATP + DUDP <=> ADP + DUTP in the cytosol. Nucleoside-diphosphate kinase (ATP:dUDP) (EC 2.7.4.6), encoded by H277_RS0104610 [WP_026357408_1].
- DUTP + H2O => DUMP + H+ + Diphosphate in the cytosol. DUTP diphosphatase (EC 3.6.1.23), encoded by dut [WP_019975604_1] or mazG [WP_019976335_1].
- CTP + H2O => CMP + H+ + Diphosphate in the cytosol. Nucleoside triphosphate pyrophosphorylase (ctp) (EC 3.6.1.8), encoded by mazG [WP_019976335_1].
- CTP + Reduced thioredoxin => DCTP + H2O + Oxidized thioredoxin in the cytosol. Ribonucleoside triphosphate reductase  CTP (EC 1.17.4.2), encoded by H277_RS0100600 [WP_019973615_1].
- GTP + H+ + H2O => Ammonium + XTP in the cytosol. GTP amine hydrolysis (spontaneous), spontaneous (no gene).
- H2O + XTP => H+ + Diphosphate + Xanthosine 5'-phosphate in the cytosol. Nucleoside triphosphate pyrophosphorylase (xtp) (EC 3.6.1.66), encoded by rdgB [WP_019975728_1].
- ATP + GDP <=> ADP + GTP in the cytosol. Nucleoside-diphosphate kinase (ATP:GDP) (EC 2.7.4.6), encoded by H277_RS0104610 [WP_026357408_1].
- ATP + UDP <=> ADP + UTP in the cytosol. Nucleoside-diphosphate kinase (ATP:UDP) (EC 2.7.4.6), encoded by H277_RS0104610 [WP_026357408_1].
- H2O + UTP => H+ + Diphosphate + UMP in the cytosol. Nucleoside triphosphate pyrophosphorylase (utp) (EC 3.6.1.8), encoded by mazG [WP_019976335_1].
- Reduced thioredoxin + UTP => DUTP + H2O + Oxidized thioredoxin in the cytosol. Ribonucleoside triphosphate reductase  UTP (EC 1.17.4.2), encoded by H277_RS0100600 [WP_019973615_1].
- ATP + H+ + Nicotinate D-ribonucleotide <=> Deamino-NAD+ + Diphosphate in the cytosol. Nicotinate-nucleotide adenylyltransferase (EC 2.7.7.18), encoded by nadD [WP_019974389_1].
- DUMP + H2O => Deoxyuridine + Phosphate in the periplasm. 5'-nucleotidase (dUMP) (EC 3.1.3.89), no gene assigned.
- DCMP + H2O => Deoxycytidine + Phosphate in the periplasm. 5'-nucleotidase (dCMP) (EC 3.1.3.89), no gene assigned.
- CMP + H2O => Cytidine + Phosphate in the cytosol. 5'-nucleotidase (CMP) (EC 3.1.3.91), encoded by surE [WP_019974982_1].
- Cytidine + H+ + H2O => Ammonium + Uridine in the cytosol. Cytidine deaminase (EC 3.5.4.5), encoded by H277_RS0103225 [WP_019974138_1].
- ATP + Cytidine => ADP + CMP + H+ in the cytosol. ATP:cytidine 5'-phosphotransferase (EC 2.7.1.48), encoded by udk [WP_019975421_1].
- Cytidine + GTP => CMP + GDP + H+ in the cytosol. Cytidine kinase (GTP) (EC 2.7.1.48), encoded by udk [WP_019975421_1].
- DAMP + H2O => Deoxyadenosine + Phosphate in the periplasm. 5'-nucleotidase (dAMP) (EC 3.1.3.89), no gene assigned.
- AMP + H2O => Adenosine + Phosphate in the cytosol. 5'-nucleotidase (AMP) (EC 3.1.3.5), encoded by surE [WP_019974982_1].
- Adenosine + ATP => ADP + AMP + H+ in the cytosol. Adenosine kinase (EC 2.7.1.74), encoded by H277_RS0105940 [WP_019974673_1] or H277_RS0114030 [WP_019976247_1].
- GTP + H2O => GDP + H+ + Phosphate in the cytosol. Nucleoside-triphosphatase (GTP) (EC 3.6.5.6), encoded by rsgA [WP_019974820_1].
- GTP + H2O => GMP + H+ + Diphosphate in the cytosol. Nucleoside triphosphate pyrophosphorylase (gtp) (EC 3.6.1.8), encoded by H277_RS0102195 [WP_019973933_1] or H277_RS0111525 [WP_019975747_1] or mazG [WP_019976335_1].
- ATP + H2O => AMP + H+ + Diphosphate in the cytosol. Nucleoside triphosphate pyrophosphorylase (atp) (EC 3.6.1.8), encoded by mazG [WP_019976335_1].
- ADP + Reduced thioredoxin => DADP + H2O + Oxidized thioredoxin in the cytosol. Ribonucleoside-diphosphate reductase (ADP) (EC 1.17.4.1), encoded by trxA [WP_019974362_1] or H277_RS0109600 [WP_019975375_1].
- ATP + DAMP <=> ADP + DADP in the cytosol. Deoxyadenylate kinase (EC 2.7.4.3), encoded by H277_RS0109385 [WP_019975332_1].
- ATP + DADP <=> ADP + DATP in the cytosol. Nucleoside-diphosphate kinase (ATP:dADP) (EC 2.7.4.6), encoded by H277_RS0104610 [WP_026357408_1].
- DATP + H+ + H2O => DITP + Ammonium in the cytosol. DATP amine hydrolysis (spontaneous), spontaneous (no gene).
- DITP + H2O => DIMP + H+ + Diphosphate in the cytosol. Nucleoside triphosphate pyrophosphorylase (ditp) (EC 3.6.1.66), encoded by rdgB [WP_019975728_1] or mazG [WP_019976335_1].
- DIMP + H2O => Deoxyinosine + Phosphate in the cytosol. 5'-nucleotidase (dIMP), no gene assigned.
- DATP + H2O => DAMP + H+ + Diphosphate in the cytosol. Nucleoside triphosphate pyrophosphorylase (datp) (EC 3.6.1.19), encoded by mazG [WP_019976335_1].
- DAMP + H2O => Deoxyadenosine + Phosphate in the cytosol. 5'-nucleotidase (dAMP) (EC 3.1.3.89), encoded by surE [WP_019974982_1].
- GDP + Reduced thioredoxin => DGDP + H2O + Oxidized thioredoxin in the cytosol. Ribonucleoside-diphosphate reductase (GDP) (EC 1.17.4.1), encoded by trxA [WP_019974362_1] or H277_RS0109600 [WP_019975375_1].
- ATP + DGMP <=> ADP + DGDP in the cytosol. Deoxyguanylate kinase (dGMP:ATP) (EC 2.7.4.8), encoded by gmk [WP_019975796_1].
- ATP + DGDP <=> ADP + DGTP in the cytosol. Nucleoside-diphosphate kinase (ATP:dGDP) (EC 2.7.4.6), encoded by H277_RS0104610 [WP_026357408_1].
- DGTP + H2O => DGMP + H+ + Diphosphate in the cytosol. Nucleoside triphosphate pyrophosphorylase (dgtp) (EC 3.6.1.19), encoded by H277_RS0102195 [WP_019973933_1] or H277_RS0111525 [WP_019975747_1] or mazG [WP_019976335_1].
- DGMP + H2O => Deoxyguanosine + Phosphate in the cytosol. 5'-nucleotidase (dGMP) (EC 3.1.3.89), encoded by surE [WP_019974982_1].
- DGTP + H2O => Deoxyguanosine + Inorganic triphosphate in the cytosol. Nucleoside triphosphate tripolyhydrolase (EC 3.1.5.1), encoded by dgt [WP_019975809_1].
- Reduced thioredoxin + UDP => DUDP + H2O + Oxidized thioredoxin in the cytosol. Ribonucleoside-diphosphate reductase (UDP) (EC 1.17.4.1), encoded by trxA [WP_019974362_1] or H277_RS0109600 [WP_019975375_1].
- ATP + Reduced thioredoxin => DATP + H2O + Oxidized thioredoxin in the cytosol. Ribonucleoside triphosphate reductase  ATP (EC 1.17.4.2), encoded by H277_RS0100600 [WP_019973615_1].
- GTP + Reduced thioredoxin => DGTP + H2O + Oxidized thioredoxin in the cytosol. Ribonucleoside triphosphate reductase  GTP (EC 1.17.4.2), encoded by H277_RS0100600 [WP_019973615_1].